# Folate transport and metabolism - Rickettsiales bacterium Ac37b
KEGG pathway rbt04981
Organism: Rickettsiales bacterium Ac37b (Prokaryotes > Bacteria > Alphaproteobacteria > unclassified Rickettsiales)
Derived from the reference map by orthology, which does not show that the pathway is active here.
Class: Organismal Systems > Digestive system

Genes
NOVO_03345: hypothetical protein [K01934; EC 6.3.3.2]
glyA2 (NOVO_02170): Pyridoxal-phosphate-dependent serine hydroxymethyltransferase 2 [K00600; EC 2.1.2.1]
